EMBL GEMs Kineosphaera limosa NBRC 100340: Exchange and demand reactions
Organism: Kineosphaera limosa NBRC 100340
191 reactions.

Boundary reactions, extracellular space, both ways: D-Glucose; H2O; 2-Dehydro-D-gluconate; H+; 2 Hydroxymethyl phenol; L-Leucine; 3 Hydroxyphenylacetic acid; 3-Methylbutanoic acid; L-Alanine; 4-Hydroxy-L-threonine; Chloride; 5-Methylthio-D-ribose; L-Arabinose; Acetoacetate; Acetaldehyde; N-Acetyl-D-glucosamine; Acetate; Choline; Phosphate; R Acetoin; Acetyl-cystine-bimane; Adenosine; Ammonium; Adenine; L-Malate; D-Alanyl-D-alanine; L-Cysteine; D-Alanine; L-Glutamine; Glycine; L-Serine; L-Threonine; L-Arginine; Allantoin; Cys-Gly; Maltose; N-Acetyl-D-glucosamine(anhydrous)N-Acetylmuramic acid; D Arabinose; Fe3+; Arbutin; L-Lysine; Ornithine; L-Aspartate; Arsenite; Arsenate; Potassium; L-Proline; Beta-Alanine; Cellobiose; Methanol; Alpha Methyl D glucoside; Beta Methylglucoside; Bimane; Butanesulfonate; Butanesulfonate; Butyrate (n-C4:0); Benzoate; Calcium; Cellulose (n=6 repeating units); Citrate; Magnesium; Mn2+; Co2+; Zinc; Succinate; Formate; Oxalate; CO2; L-Carnitine; Cu2+; Cyanate; O2; L-Glutamate; Cytidine; Diacetyl; Deoxyadenosine; Decanoate (n-C10:0); Deoxycytidine; Dodecanoate (n-C12:0); 2-Dehydro-3-deoxy-D-gluconate; D-Lactate; Deoxyribose; D-Serine; Deoxyuridine; 1-deoxy-D-xylulose; D-Galacturonate; Hexadecenoate (n-C16:1); Tetradecanoate (n-C14:0); Ethanolamine; Ethanesulfonate; Ethanesulfonate; Ethanol; H2; Fe2+; Enterochelin; D-Fructose; L-Fucose; Fumarate; Glycerophosphoglycerol; D-Galactose; D-Galactarate; Galactitol; D-Glucosamine; Reduced glutathione; D-Gluconate; D Gluconate; D-Glucuronate; Beta-1,3/1,4-glucan (Barley, n=6, Glc beta1->3,4 Glc); Beta-1,3/1,4-glucan (Barley, n=4, Glc beta1->3,4 Glc); Glycerol 3-phosphate; D-Glyceraldehyde; Glycine betaine; Glycolate; Glycerol; Guanine; Hydrogen sulfide; 3-hydroxycinnamic acid; Protoheme; Hexanesulfonate; L-Histidine; 4-Hydroxyphenylacetate; 3-(3-hydroxy-phenyl)propionate; Hydroquinone; Hypoxanthine; Taurine; Isocitrate; L-Idonate; L-Isoleucine; Myo-Inositol; Isethionic acid; Isethionate; Lactose; L-Lactate; Laminaribiose; Laminarin (n=30 repeat units, beta -1,3 glc); D-Malate; Maltoheptaose; Two linked disacharide pentapeptide murein units (uncrosslinked, middle of chain); Two disacharide linked murein units, pentapeptide crosslinked tetrapeptide (A2pm->D-ala) (middle of chain); Two disacharide linked murein units, pentapeptide corsslinked tripeptide (A2pm->A2pm) (middle of chain); Three linked disacharide pentapeptide murein units (uncrosslinked, middle of chain); Three disacharide linked murein units (pentapeptide crosslinked tetrapeptide (A2pm->D-ala) tetrapeptide corsslinked tetrapeptide (A2pm->D-ala)) (middle of chain); Melibiose; Molybdate; Undecaprenyl-diphospho-N-acetylmuramoyl-(N-acetylglucosamine)-L-ala-D-glu-meso-2,6-diaminopimeloyl-D-ala-D-ala; Undecaprenyl diphosphate; Methanesulfonate; Nitrous oxide; Nitrite; Nitrate.
Boundary reactions, extracellular space, both ways: Nitric oxide; Uridine; Oxaloacetate; Undecaprenyl diphosphate galactose-rhamnose-mannose-abequose-acetyl; Octanoate (n-C8:0); (R)-Pantothenate; Propionate (n-C3:0); L-Prolinylglycine; Putrescine; Pyruvate; Sulfate; L-Valine; Raffinose; Spermidine; Urea; D-Ribose; Salmochelin-S4; Salicin; D-Sorbitol; Shikimate; Sulfur; Sucrose; Sulfoacetate; Sulfoacetate; D-tartrate; L-tartrate; Tetrathionate; Thiamin; Thymidine; Toluene; Trehalose; Thiosulfate; Tetradecenoate (n-C14:1); Uracil; Xanthine; Xylotriose; D-Xylose; Xylobiose.
Boundary reactions, cytosol, leaves the system: 4-Hydroxy-benzyl alcohol; Bis-molybdopterin guanine dinucleotide; Siroheme.